A KEGG organism pathway
Organism: Azoarcus sp. DD4 (Prokaryotes > Bacteria > Betaproteobacteria > Azoarcus)
Genes are placed on KEGG's reference pathway by orthology. The organism may not use every step.

## Reaction sequence 1
(1) L-Aspartate => 4-Phospho-L-aspartate. ATP + L-Aspartate <=> ADP + 4-Phospho-L-aspartate (R00480, EC 2.7.2.4). Catalysed by aspartate kinase: CJ010_19255.
(2) 4-Phospho-L-aspartate => L-Aspartate 4-semialdehyde. L-Aspartate 4-semialdehyde + Orthophosphate + NADP+ <=> 4-Phospho-L-aspartate + NADPH + H+ (R02291, EC 1.2.1.11). Catalysed by aspartate-semialdehyde dehydrogenase: asd (CJ010_06310).
(3) L-Aspartate 4-semialdehyde => (2S,4S)-4-Hydroxy-2,3,4,5-tetrahydrodipicolinate. L-Aspartate 4-semialdehyde + Pyruvate <=> (2S,4S)-4-Hydroxy-2,3,4,5-tetrahydrodipicolinate + H2O (R10147, EC 4.3.3.7). Catalysed by 4-hydroxy-tetrahydrodipicolinate synthase: CJ010_06610.
(4) (2S,4S)-4-Hydroxy-2,3,4,5-tetrahydrodipicolinate => 2,3,4,5-Tetrahydrodipicolinate. 2,3,4,5-Tetrahydrodipicolinate + NAD+ + H2O <=> (2S,4S)-4-Hydroxy-2,3,4,5-tetrahydrodipicolinate + NADH + H+ (R04198, EC 1.17.1.8). Catalysed by 4-hydroxy-tetrahydrodipicolinate reductase: CJ010_16270. Alternatively: 2,3,4,5-Tetrahydrodipicolinate + NADP+ + H2O <=> (2S,4S)-4-Hydroxy-2,3,4,5-tetrahydrodipicolinate + NADPH + H+ (R04199, EC 1.17.1.8). Catalysed by 4-hydroxy-tetrahydrodipicolinate reductase: CJ010_16270.
(5) 2,3,4,5-Tetrahydrodipicolinate => N-Succinyl-2-L-amino-6-oxoheptanedioate. Succinyl-CoA + 2,3,4,5-Tetrahydrodipicolinate + H2O <=> CoA + N-Succinyl-2-L-amino-6-oxoheptanedioate (R04365, EC 2.3.1.117). Catalysed by 2,3,4,5-tetrahydropyridine-2,6-dicarboxylate N-succinyltransferase: dapD (CJ010_13040).
(6) N-Succinyl-2-L-amino-6-oxoheptanedioate <=> N-Succinyl-LL-2,6-diaminoheptanedioate. N-Succinyl-LL-2,6-diaminoheptanedioate + 2-Oxoglutarate <=> N-Succinyl-2-L-amino-6-oxoheptanedioate + L-Glutamate (R04475, EC 2.6.1.17). Catalysed by acetylornithine/N-succinyldiaminopimelate aminotransferase: CJ010_07365, CJ010_13860; N-succinyldiaminopimelate aminotransferase: CJ010_13035.
(7) N-Succinyl-LL-2,6-diaminoheptanedioate => LL-2,6-Diaminoheptanedioate. N-Succinyl-LL-2,6-diaminoheptanedioate + H2O <=> Succinate + LL-2,6-Diaminoheptanedioate (R02734, EC 3.5.1.18). Catalysed by succinyl-diaminopimelate desuccinylase: CJ010_13050.
(8) LL-2,6-Diaminoheptanedioate <=> meso-2,6-Diaminoheptanedioate (R02735, EC 5.1.1.7). Catalysed by diaminopimelate epimerase: CJ010_03835.
(9) meso-2,6-Diaminoheptanedioate => L-Lysine. meso-2,6-Diaminoheptanedioate <=> L-Lysine + CO2 (R00451, EC 4.1.1.20). Catalysed by diaminopimelate decarboxylase: lysA (CJ010_22365), CJ010_20015.

## Further reactions
meso-2,6-Diaminoheptanedioate => UDP-N-acetylmuramoyl-L-alanyl-gamma-D-glutamyl-meso-2,6-diaminopimelate. ATP + UDP-N-acetylmuramoyl-L-alanyl-D-glutamate + meso-2,6-Diaminoheptanedioate <=> ADP + Orthophosphate + UDP-N-acetylmuramoyl-L-alanyl-gamma-D-glutamyl-meso-2,6-diaminopimelate (R02788, EC 6.3.2.13). Catalysed by UDP-N-acetylmuramoyl-L-alanyl-D-glutamate--2,6-diaminopimelate ligase: CJ010_05310.
UDP-N-acetylmuramoyl-L-alanyl-gamma-D-glutamyl-meso-2,6-diaminopimelate => UDP-N-acetylmuramoyl-L-alanyl-D-glutamyl-6-carboxy-L-lysyl-D-alanyl-D-alanine. ATP + UDP-N-acetylmuramoyl-L-alanyl-gamma-D-glutamyl-meso-2,6-diaminopimelate + D-Alanyl-D-alanine <=> ADP + Orthophosphate + UDP-N-acetylmuramoyl-L-alanyl-D-glutamyl-6-carboxy-L-lysyl-D-alanyl-D-alanine (R04617, EC 6.3.2.10). Catalysed by UDP-N-acetylmuramoyl-tripeptide--D-alanyl-D-alanine ligase: CJ010_05315.
L-Homoserine <=> L-Aspartate 4-semialdehyde. L-Homoserine + NAD+ <=> L-Aspartate 4-semialdehyde + NADH + H+ (R01773, EC 1.1.1.3). Catalysed by homoserine dehydrogenase: CJ010_13295.
L-Homoserine <=> L-Aspartate 4-semialdehyde. L-Homoserine + NADP+ <=> L-Aspartate 4-semialdehyde + NADPH + H+ (R01775, EC 1.1.1.3). Catalysed by homoserine dehydrogenase: CJ010_13295.

The pathway described above: Lysine biosynthesis - Azoarcus sp. DD4
KEGG pathway azr00300
Class: Metabolism > Amino acid metabolism

## Modules complete in this genome
Lysine biosynthesis, succinyl-DAP pathway, aspartate => lysine (M00016)
